Phytohormone action > signalling peptides > CRP (cysteine-rich-peptide) category > STIG1-peptide activity
Petunia axillaris, MapMan bin assignment (PLAZA 5.0)

Identifier: 11.10.2.2
Parent bin: Phytohormone action > signalling peptides > CRP (cysteine-rich-peptide) category
Child terms with annotated genes: Phytohormone action > signalling peptides > CRP (cysteine-rich-peptide) category > STIG1-peptide activity > STIG1/GRI-precursor polypeptide (1)

Phytohormone action > signalling peptides > CRP (cysteine-rich-peptide) category > STIG1-peptide activity > STIG1/GRI-precursor polypeptide (1):
Peaxi162Scf00178g00710
